Organism: Blastococcus xanthinilyticus. Proteins placed by automatic annotation (unreviewed entries).

Sub-pathway: menaquinol from 1,4-dihydroxy-2-naphthoate
Step 1 of 2: 1,4-dihydroxy-2-naphthoate polyprenyltransferase (EC 2.5.1.74). Genes: menA (BD833_102116, A0A5S5D0S8)
  an all-trans-polyprenyl diphosphate + 1,4-dihydroxy-2-naphthoate + H(+) = a 2-demethylmenaquinol + CO2 + diphosphate [RHEA:26478]
Step 2 of 2: demethylmenaquinone methyltransferase (EC 2.1.1.163). Genes: menG (BD833_102122, A0A5S5D4P7)
  a 2-demethylmenaquinol + S-adenosyl-L-methionine = a menaquinol + S-adenosyl-L-homocysteine + H(+) [RHEA:42640]

Not placed at a step:
Member: o-succinylbenzoate synthase (EC 4.2.1.113). Genes: menC (BD833_102118, A0A5S5D1J7)
  (1R,6R)-6-hydroxy-2-succinyl-cyclohexa-2,4-diene-1-carboxylate = 2-succinylbenzoate + H2O [RHEA:10196]
Member: 2-succinyl-5-enolpyruvyl-6-hydroxy-3-cyclohexene-1-carboxylic-acid synthase (EC 2.2.1.9). Genes: menD (BD833_102119, A0A5S5D3A6)
  isochorismate + 2-oxoglutarate + H(+) = 5-enolpyruvoyl-6-hydroxy-2-succinyl-cyclohex-3-ene-1-carboxylate + CO2 [RHEA:25593]
Member: 1,4-dihydroxy-2-naphthoyl-CoA synthase (EC 4.1.3.36). Genes: menB (BD833_107182, A0A5S5CXI9)
  2-succinylbenzoyl-CoA + H(+) = 1,4-dihydroxy-2-naphthoyl-CoA + H2O [RHEA:26562]
Other members. Genes: BD833_101130 (A0A5S5D6L1)

Pathway: menaquinone biosynthesis (quinol/quinone metabolism) in Blastococcus xanthinilyticus.
